L-arginine biosynthesis in Natronomonas moolapensis 8.8.11

Class: Amino-acid biosynthesis. Proteins placed by automatic annotation (unreviewed entries).

Sub-pathway: carbamoyl phosphate from bicarbonate
Step 1 of 1: carbamoyl-phosphate synthase (glutamine-hydrolyzing) (EC 6.3.5.5). Genes: carA (Nmlp_2164, M1XKQ9)
  hydrogencarbonate + L-glutamine + 2 ATP + H2O = carbamoyl phosphate + L-glutamate + 2 ADP + phosphate + 2 H(+) [RHEA:18633]
  L-glutamine + H2O = L-glutamate + NH4(+) [RHEA:15889]
Step 1 of 1: carbamoyl-phosphate synthase (glutamine-hydrolyzing) (EC 6.3.5.5); carbamoyl-phosphate synthase (ammonia) (EC 6.3.4.16). Genes: carB (Nmlp_3272, M1Y4F4)
  hydrogencarbonate + L-glutamine + 2 ATP + H2O = carbamoyl phosphate + L-glutamate + 2 ADP + phosphate + 2 H(+) [RHEA:18633]
  hydrogencarbonate + NH4(+) + 2 ATP = carbamoyl phosphate + 2 ADP + phosphate + 2 H(+) [RHEA:18029]

Sub-pathway: L-arginine from L-ornithine and carbamoyl phosphate
Step 1 of 3: ornithine carbamoyltransferase (EC 2.1.3.3). Genes: argF (Nmlp_1238, M1XK86)
  carbamoyl phosphate + L-ornithine = L-citrulline + phosphate + H(+) [RHEA:19513]
Step 2 of 3: argininosuccinate synthase (EC 6.3.4.5). Genes: argG (Nmlp_1246, M1XNG8)
  L-citrulline + L-aspartate + ATP = 2-(N(omega)-L-arginino)succinate + AMP + diphosphate + H(+) [RHEA:10932]
Step 3 of 3: argininosuccinate lyase (EC 4.3.2.1). Genes: argH (Nmlp_1245, M1XZ76)
  2-(N(omega)-L-arginino)succinate = fumarate + L-arginine [RHEA:24020]

Not placed at a step:
Member: [amino-group carrier protein]-L-2-aminoadipate 6-kinase (EC 2.7.2.17); [amino-group carrier protein]-L-glutamate 6-kinase (EC 2.7.2.19). Genes: argB (Nmlp_1241, M1XNG2)
  [amino-group carrier protein]-C-terminal-N-(1,4-dicarboxybutan-1-yl)-L-glutamine + ATP = [amino-group carrier protein]-C-terminal-N-(1-carboxy-5-phosphooxy-5-oxopentan-1-yl)-L-glutamine + ADP [RHEA:41944]
  [amino-group carrier protein]-C-terminal-gamma-(L-glutamyl)-L-glutamate + ATP = [amino-group carrier protein]-C-terminal-gamma-(5-phospho-L-glutamyl)-L-glutamate + ADP [RHEA:52632]
Member: [amino-group carrier protein]-6-phospho-L-2-aminoadipate reductase (EC 1.2.1.103); [amino-group carrier protein]-5-phospho-L-glutamate reductase (EC 1.2.1.106). Genes: argC (Nmlp_1242, M1XNF2)
  [amino-group carrier protein]-C-terminal-N-(1-carboxy-5-oxopentan-1-yl)-L-glutamine + phosphate + NADP(+) = [amino-group carrier protein]-C-terminal-N-(1-carboxy-5-phosphooxy-5-oxopentan-1-yl)-L-glutamine + NADPH + H(+) [RHEA:41948]
  [amino-group carrier protein]-C-terminal-gamma-(L-glutamyl-5-semialdehyde)-L-glutamate + phosphate + NADP(+) = [amino-group carrier protein]-C-terminal-gamma-(5-phospho-L-glutamyl)-L-glutamate + NADPH + H(+) [RHEA:52668]
Member: [amino group carrier protein]-gamma-(L-lysyl)-L-glutamate aminotransferase (EC 2.6.1.118); [amino-group carrier protein]-gamma-(L-ornithyl)-L-glutamate aminotransferase (EC 2.6.1.124). Genes: argD (Nmlp_1240, M1XZ71)
  [amino-group carrier protein]-C-terminal-gamma-(L-lysyl)-L-glutamate + 2-oxoglutarate = [amino-group carrier protein]-C-terminal-N-(1-carboxy-5-oxopentan-1-yl)-L-glutamine + L-glutamate [RHEA:41952]
  [amino-group carrier protein]-C-terminal-gamma-(L-ornithyl)-L-glutamate + 2-oxoglutarate = [amino-group carrier protein]-C-terminal-gamma-(L-glutamyl-5-semialdehyde)-L-glutamate + L-glutamate [RHEA:52672]
Member: [amino group carrier protein]-lysine hydrolase (EC 3.5.1.130); [amino group carrier protein]-ornithine hydrolase (EC 3.5.1.132). Genes: argE (Nmlp_1239, M1XND9)
  [amino-group carrier protein]-C-terminal-gamma-(L-lysyl)-L-glutamate + H2O = [amino-group carrier protein]-C-terminal-L-glutamate + L-lysine [RHEA:48684]
  [amino-group carrier protein]-C-terminal-gamma-(L-ornithyl)-L-glutamate + H2O = [amino-group carrier protein]-C-terminal-L-glutamate + L-ornithine [RHEA:52676]
